AMP biosynthesis via de novo pathway in Aurantiacibacter spongiae

Class: Purine metabolism. Proteins placed by automatic annotation (unreviewed entries).

Sub-pathway: AMP from IMP
Step 1 of 2: adenylosuccinate synthase (EC 6.3.4.4). Genes: purA (EG799_03880, A0A3N5CR96)
  IMP + L-aspartate + GTP = N(6)-(1,2-dicarboxyethyl)-AMP + GDP + phosphate + 2 H(+) [RHEA:15753]
Step 2 of 2: adenylosuccinate lyase (EC 4.3.2.2). Genes: EG799_02540 (A0A3N5CPW1)
  N(6)-(1,2-dicarboxyethyl)-AMP = fumarate + AMP [RHEA:16853]
  (2S)-2-[5-amino-1-(5-phospho-beta-D-ribosyl)imidazole-4-carboxamido]succinate = 5-amino-1-(5-phospho-beta-D-ribosyl)imidazole-4-carboxamide + fumarate [RHEA:23920]
